A KEGG organism pathway
Organism: Sciurus carolinensis (gray squirrel) (Eukaryotes > Animals > Mammals > Rodents)
Projected from a reference pathway through KEGG orthologs, so not all of it need apply to this organism.

## Interactions and regulation (reference wiring, genes placed by orthology)
- Nicotine activates Chrna7, Chrna4/Chrnb2, Chrna3/Chrnb4 and Chrna3/Chrnb2.
- Chrna4/Chrnb2 activates Jak2.
- Jak2 activates Stat3.
- Stat3 induces expression of Ikbke and Ccnd1.
- Chrna7 activates Arrb1/Arrb2 and Jak2.
- Arrb1/Arrb2 activates Src.
- Src activates Raf1.
- Raf1 activates Rb1.
- Rb1 has lost its interaction with E2f1.
- E2f1 induces expression of Birc5, Xiap, Cdc6 and Cdc25a.
- 4-(N-Nitrosomethylamino)-1-(3-pyridyl)-1-butanone activates Chrna7, Chrna4/Chrnb2, Chrna3/Chrnb4 and Chrna3/Chrnb2.
- N'-Nitrosonornicotine activates Chrna7, Chrna4/Chrnb2, Chrna3/Chrnb4 and Chrna3/Chrnb2.
- Calcium cation activates Pik3cb group (Pik3cb, Pik3ca, Pik3cd, Pik3r1, Pik3r2) and Hras group (Hras, Kras, Nras, 124991017 [KRAS]).
- Pik3cb group activates Phosphatidylinositol-3,4,5-trisphosphate.
- Phosphatidylinositol-3,4,5-trisphosphate activates Akt3/Akt1/Akt2.
- Akt3/Akt1/Akt2 activates Mtor, Nfkb1/Rela and Birc5.
- Hras group activates Raf1.
- Raf1 activates Map2k1/Map2k2 by phosphorylation.
- Map2k1/Map2k2 activates Mapk1/Mapk3 by phosphorylation.
- Mapk1/Mapk3 activates Fos, Jun/Fam228a, Myc and Bcl2.
- Serotonin indirectly activates Prkca/Prkcb/Prkcg.
- Prkca/Prkcb/Prkcg activates Raf1.
- Bombesin indirectly activates Prkca/Prkcb/Prkcg.
- L-Adrenaline activates Adrb1/Adrb2/Adrb3.
- Adrb1/Adrb2/Adrb3 activates Gnas/124978161 [GNAS] and Gnai2/Gnai3/Gnai1.
- Gnai2/Gnai3/Gnai1 activates Pik3cb group.
- Akt3/Akt1/Akt2 inhibits Bad by phosphorylation.
- Gnas/124978161 [GNAS] activates Adcy1 group (Adcy1, Adcy2, Adcy3, Adcy4, Adcy5, Adcy6, Adcy7, Adcy8, Adcy9).
- Adcy1 group activates 3',5'-Cyclic AMP.
- 3',5'-Cyclic AMP activates Prkacb/Prkaca.
- Prkacb/Prkaca activates Creb1 group (Creb1, Atf2, Atf4, Creb3l2, Creb3l1, Creb3l4, Creb3l3, Creb3, Creb5, Atf6b) by phosphorylation.
- L-Noradrenaline activates Adrb1/Adrb2/Adrb3.
- Nicotine activates Adrb1/Adrb2/Adrb3 and Chrna9.
- Chrna9 activates Pik3cb group.
- Pik3cb group activates Rps6ka2 group (Rps6ka2, Rps6ka1, Rps6ka6, Rps6ka3).
- Akt3/Akt1/Akt2 activates Esr1/Esr2 by phosphorylation.
- Rps6ka2 group activates Esr1/Esr2.
- 4-(N-Nitrosomethylamino)-1-(3-pyridyl)-1-butanone activates Adrb1/Adrb2/Adrb3 and Chrna9.
- Bisphenol A activates Esr1/Esr2.
- Esr1/Esr2 activates Src.
- Src activates Hras group.
- Mapk1/Mapk3 activates Esr1/Esr2 by phosphorylation.
- Estradiol-17beta activates Esr1/Esr2.
- Bisphenol A activates Egfr.
- Egfr activates Grb2.
- Grb2 activates Sos2/Sos1/124974041 [SOS].
- Sos2/Sos1/124974041 [SOS] activates Hras group.
- The complex of Vdr group (Vdr, Fos, Jun, Fam228a) + Esr1/Esr2 induces expression of Chrna9 and Ccnd3.
- Arsenite/Sodium arsenite activates Egfr.
- Egfr activates Pik3cb group.
- Akt3/Akt1/Akt2 indirectly activates Mtor.
- Mtor inhibits Eif4ebp1/124991326 [EIF4EBP1] by phosphorylation.
- Mtor activates Rps6kb2/Rps6kb1 by phosphorylation.
- Progesterone activates Paqr7/Paqr8/Paqr5, Pgr and Ar.
- Paqr7/Paqr8/Paqr5 activates Pik3cb group.
- Medroxyprogesterone acetate activates Paqr7/Paqr8/Paqr5, the complex of Pgr + Src, Pgr and Ar.
- The complex of Pgr + Src activates Pik3cb group and Grb2.
- Pgr induces expression of Ccnd1, Tnfsf11, 124980612 [STAT5A]/124979870 [STAT5B], Bcl6, Klf5, Klf4, Wnt1, Notch2 and Jag1.
- Esr1/Esr2 induces expression of Egf, Fgf3 group (Fgf3, Fgf10, Fgf18, Fgf5, Fgf9, Fgf8, Fgf4, Fgf16, Fgf22, Fgf7, Fgf6, Fgf20, Fgf17) and Dll1/Dll4/Dll3.
- 2,3,7,8-Tetrachlorodibenzodioxin activates Ahr.
- Benzo[a]pyrene activates Ahr.
- Hexachlorobenzene activates Ahr.
- 3,3',4,4',5-Pentachlorobiphenyl activates Ahr.
- DDT activates Nr1i3.
- The complex of Ahr + Arnt induces expression of 124977051 [CYP1A1], 124962692 [CYP1B1], Ephx1 group (Ephx1, Ephx2, Ephx3, Ephx4), Gstm3 group (Gstm3, Gsto1, Mgst3, Mgst1, 124994992 [GST], 124988839 [GST], 124988855 [GST], 124988863 [GST], 124988873 [GST], 124988903 [GST], 124989026 [GST], 124989027 [GST], 124989538 [GST], 124989702 [GST], 124990142 [GST], 124991125 [GST], 124991622 [GST], 124991662 [GST], 124959946 [GST], 124985125 [GST], 124968900 [GST]), 124994473 [UGT] group (124994473 [UGT], 124994571 [UGT], 124994574 [UGT], 124994603 [UGT], 124994803 [UGT], 124994935 [UGT], 124979551 [UGT], 124979722 [UGT], 124979723 [UGT], 124979724 [UGT], 124980284 [UGT], 124980343 [UGT], 124981344 [UGT], 124981346 [UGT], 124981351 [UGT]) and 124966693 [CYP2B]/124966955 [CYP2B]/124966667 [CYP2B].
- Bis(2-ethylhexyl)phthalate activates Ppara.
- Di(2-ethylhexyl) adipate activates Ppara.
- Nafenopin activates Ppara.
- Clofibrate activates Ppara.
- Phenobarbital activates Nr1i3.
- Gemfibrozil activates Ppara.
- Trichloroacetate activates Ppara.
- The complex of Nr1i3 + Rxra/Rxrb/Rxrg induces expression of 124966693 [CYP2B]/124966955 [CYP2B]/124966667 [CYP2B], 124969866 [CYP3A]/124969867 [CYP3A]/124969879 [CYP3A] and 124977051 [CYP1A1]/124977052 [CYP1A2].
- Ppara binds Rxra/Rxrb/Rxrg.

## Genes
- Chrna7 (124976997): nicotinic acetylcholine receptor alpha-7 [K04809]
- Arrb1 (124958432): beta-arrestin-1 isoform X1 [K04439]
- Arrb2 (124979615): beta-arrestin-2 isoform X1 [K04439]
- Src (124977049): proto-oncogene tyrosine-protein kinase Src isoform X1 [K05704; EC 2.7.10.2]
- Raf1 (124971006): RAF proto-oncogene serine/threonine-protein kinase isoform X1 [K04366; EC 2.7.11.1]
- Rb1 (124985088): retinoblastoma-associated protein isoform X1 [K06618]
- E2f1 (124977154): transcription factor E2F1 [K17454]
- Birc5 (124980708): baculoviral IAP repeat-containing protein 5 [K08731]
- Xiap (124972304): E3 ubiquitin-protein ligase XIAP [K04725; EC 2.3.2.27]
- Cdc6 (124979932): cell division control protein 6 [K02213]
- Cdc25a (124969415): M-phase inducer phosphatase 1 isoform X1 [K06645; EC 3.1.3.48]
- Jak2 (124964444): LOW QUALITY PROTEIN: tyrosine-protein kinase JAK2-like [K04447; EC 2.7.10.2]
- Stat3 (124978933): signal transducer and activator of transcription 3 [K04692]
- Ikbke (124962122): inhibitor of nuclear factor kappa-B kinase subunit epsilon isoform X1 [K07211; EC 2.7.11.10]
- Ccnd1 (124958520): G1/S-specific cyclin-D1 [K04503]
- Chrna4 (124976781): neuronal acetylcholine receptor subunit alpha-4 isoform X1 [K04806]
- Chrnb2 (124971020): neuronal acetylcholine receptor subunit beta-2 [K04813]
- Chrna3 (124977010): neuronal acetylcholine receptor subunit alpha-3 [K04805]
- Chrnb4 (124977321): neuronal acetylcholine receptor subunit beta-4 [K04815]
- Cacna1c (124982084): voltage-dependent calcium channel L type alpha-1C [K04850]
- Cacna1d (124968359): voltage-dependent calcium channel L type alpha-1D [K04851]
- Cacna1f (124971751): voltage-dependent calcium channel L type alpha-1F [K04853]
- Cacna1s (124961645): voltage-dependent calcium channel L type alpha-1S [K04857]
- Cacna1b (124964767): voltage-dependent calcium channel N type alpha-1B [K04849]
- Cacna1a (124969155): voltage-dependent calcium channel P/Q type alpha-1A [K04344]
- Pik3cb (124993166): phosphatidylinositol 4,5-bisphosphate 3-kinase catalytic subunit beta isoform [K00922; EC 2.7.1.153]
- Pik3ca (124993330): phosphatidylinositol 4,5-bisphosphate 3-kinase catalytic subunit alpha isoform [K00922; EC 2.7.1.153]
- Pik3cd (124963509): phosphatidylinositol 4,5-bisphosphate 3-kinase catalytic subunit delta isoform isoform X1 [K00922; EC 2.7.1.153]
- Pik3r1 (124986648): phosphatidylinositol 3-kinase regulatory subunit alpha isoform X1 [K02649]
- Pik3r2 (124968815): phosphatidylinositol 3-kinase regulatory subunit beta [K02649]
- Akt3 (124962260): LOW QUALITY PROTEIN: RAC-gamma serine/threonine-protein kinase-like [K04456; EC 2.7.11.1]
- Akt1 (124976076): RAC-alpha serine/threonine-protein kinase [K04456; EC 2.7.11.1]
- Akt2 (124966582): RAC-beta serine/threonine-protein kinase [K04456; EC 2.7.11.1]
- Mtor (124979992): serine/threonine-protein kinase mTOR [K07203; EC 2.7.11.1]
- Nfkb1 (124994613): nuclear factor NF-kappa-B p105 subunit [K02580]
- Rela (124960546): transcription factor p65 [K04735]
- Hras (124958599): GTPase HRas isoform X1 [K02833]
- 124991017: GTPase KRas-like [K07827]
- Kras (124982118): GTPase KRas isoform X1 [K07827]
- Nras (124962389): GTPase NRas [K07828]
- Map2k1 (124977990): dual specificity mitogen-activated protein kinase kinase 1 [K04368; EC 2.7.12.2]
- Map2k2 (124969568): dual specificity mitogen-activated protein kinase kinase 2 [K04369; EC 2.7.12.2]
- Mapk1 (124990635): LOW QUALITY PROTEIN: mitogen-activated protein kinase 1-like [K04371; EC 2.7.11.24]
- Mapk3 (124970294): mitogen-activated protein kinase 3 [K04371; EC 2.7.11.24]
- Fos (124977967): protein c-Fos [K04379]
- Jun (124991717): transcription factor AP-1 [K04448]
- Fam228a (124963740): transcription factor AP-1 [K04448]
- Myc (124965808): Myc proto-oncogene protein [K04377]
- Bcl2 (124965545): apoptosis regulator Bcl-2 [K02161]
- Prkca (124979014): protein kinase C alpha type isoform X1 [K02677; EC 2.7.11.13]
- Prkcb (124970211): LOW QUALITY PROTEIN: protein kinase C beta type-like [K19662; EC 2.7.11.13]
- Prkcg (124967611): protein kinase C gamma type [K19663; EC 2.7.11.13]
- Vegfa (124988567): vascular endothelial growth factor A [K05448]
- Adrb1 (124985454): adrenergic receptor beta-1 [K04141]
- Adrb2 (124987131): adrenergic receptor beta-2 [K04142]
- Adrb3 (124983300): adrenergic receptor beta-3 [K04143]
- 124978161: neuroendocrine secretory protein 55 [K04632]
- Gnas (124975134): guanine nucleotide-binding protein G(s) subunit alpha isoforms XLas isoform X1 [K04632]
- Adcy1 (124990345): adenylate cyclase type 1 [K08041; EC 4.6.1.1]
- Adcy2 (124987010): adenylate cyclase type 2 [K08042; EC 4.6.1.1]
- Adcy3 (124962927): adenylate cyclase type 3 isoform X1 [K08043; EC 4.6.1.1]
- Adcy4 (124978229): LOW QUALITY PROTEIN: adenylate cyclase type 4-like [K08044; EC 4.6.1.1]
- Adcy5 (124992559): adenylate cyclase type 5 isoform X1 [K08045; EC 4.6.1.1]
- Adcy6 (124983776): adenylate cyclase type 6 [K08046; EC 4.6.1.1]
- Adcy7 (124966834): adenylate cyclase type 7 isoform X1 [K08047; EC 4.6.1.1]
- Adcy8 (124965096): adenylate cyclase type 8 isoform X1 [K08048; EC 4.6.1.1]
- Adcy9 (124970113): LOW QUALITY PROTEIN: adenylate cyclase type 9-like [K08049; EC 4.6.1.1]
- Prkacb (124985819): cAMP-dependent protein kinase catalytic subunit beta isoform X1 [K04345; EC 2.7.11.11]
- Prkaca (124969119): cAMP-dependent protein kinase catalytic subunit alpha isoform X1 [K04345; EC 2.7.11.11]
- Creb1 (124979032): cyclic AMP-responsive element-binding protein 1 [K05870]
- Atf2 (124979831): cyclic AMP-dependent transcription factor ATF-2 [K04450]
- Atf4 (124984025): cyclic AMP-dependent transcription factor ATF-4 [K04374]
- Creb3l2 (124991113): cyclic AMP-responsive element-binding protein 3 [K09048]
- Creb3l1 (124958938): cyclic AMP-responsive element-binding protein 3 [K09048]
- Creb3l4 (124984689): cyclic AMP-responsive element-binding protein 3 [K09048]
- Creb3l3 (124969564): cyclic AMP-responsive element-binding protein 3 [K09048]
- Creb3 (124964377): cyclic AMP-responsive element-binding protein 3 [K09048]
- Creb5 (124991182): cyclic AMP-responsive element-binding protein 5 [K09047]
- Atf6b (124988573): cyclic AMP-dependent transcription factor ATF-6 beta [K09049]
- Gnai2 (124992673): guanine nucleotide-binding protein G(i) subunit alpha-2 [K04630]
- Gnai3 (124988012): guanine nucleotide-binding protein G(i) subunit alpha-3 [K04630]
- Gnai1 (124991078): guanine nucleotide-binding protein G(i) subunit alpha-1 [K04630]
- Bad (124958534): Bcl-2-antagonist of cell death [K02158]
- Chrna9 (124994727): neuronal acetylcholine receptor subunit alpha-9 [K04810]
- Rps6ka2 (124988357): ribosomal protein S6 kinase alpha-2 isoform X1 [K04373; EC 2.7.11.1]
- Rps6ka1 (124985017): ribosomal protein S6 kinase alpha-1 isoform X1 [K04373; EC 2.7.11.1]
- Rps6ka6 (124971903): ribosomal protein S6 kinase alpha-6 isoform X1 [K04373; EC 2.7.11.1]
- Rps6ka3 (124972555): ribosomal protein S6 kinase alpha-3 isoform X1 [K04373; EC 2.7.11.1]
- Esr1 (124988588): estrogen receptor isoform X1 [K08550]
- Esr2 (124977901): estrogen receptor beta isoform X1 [K08551]
- Vdr (124983883): vitamin D3 receptor isoform X1 [K08539]
- Ccnd3 (124988186): G1/S-specific cyclin-D3 [K10152]
- Egfr (124990601): epidermal growth factor receptor isoform X1 [K04361; EC 2.7.10.1]
- Grb2 (124980188): growth factor receptor-bound protein 2 [K04364]
- Sos2 (124977045): son of sevenless [K03099]
- Sos1 (124963384): son of sevenless [K03099]
- 124974041: son of sevenless [K03099]
- 124991326: eukaryotic translation initiation factor 4E binding protein 1 [K07205]
- Eif4ebp1 (124983324): eukaryotic translation initiation factor 4E binding protein 1 [K07205]
- Rps6kb2 (124958805): ribosomal protein S6 kinase beta-2 isoform X1 [K04688; EC 2.7.11.1]
- Rps6kb1 (124978930): ribosomal protein S6 kinase beta-1 isoform X1 [K04688; EC 2.7.11.1]
- Paqr7 (124983271): membrane progestin receptor alpha [K25039]
- Paqr8 (124988569): membrane progestin receptor beta [K25040]
- Paqr5 (124977292): membrane progestin receptor gamma isoform X1 [K25041]
- Pgr (124958802): progesterone receptor isoform X1 [K08556]
- Tnfsf11 (124985349): tumor necrosis factor ligand superfamily member 11 [K05473]
- 124980612: signal transducer and activator of transcription 5A [K11223]
- 124979870: signal transducer and activator of transcription 5B [K11224]
- Bcl6 (124992595): B-cell lymphoma 6 protein [K15618]
- Klf5 (124985333): Krueppel-like factor 5 [K09206]
- Klf4 (124964963): Krueppel-like factor 4 isoform X1 [K17846]
- Wnt1 (124981913): wingless-type MMTV integration site family, member 1 [K03209]
- Notch2 (124982689): neurogenic locus notch homolog protein 2 isoform X1 [K20994]
- Jag1 (124977608): jagged-1 [K06052]
- Ar (124971830): androgen receptor [K08557]
- Egf (124994951): epidermal growth factor [K04357]
- Fgf3 (124958424): fibroblast growth factor [K04358]
- Fgf10 (124987059): fibroblast growth factor [K04358]
- Fgf18 (124987153): fibroblast growth factor [K04358]
- Fgf5 (124994943): fibroblast growth factor [K04358]
- Fgf9 (124984357): fibroblast growth factor [K04358]
- Fgf8 (124985265): fibroblast growth factor [K04358]
- Fgf4 (124960728): fibroblast growth factor [K04358]
- Fgf16 (124972107): fibroblast growth factor [K04358]
- Fgf22 (124975376): fibroblast growth factor [K04358]
- Fgf7 (124975960): fibroblast growth factor [K04358]
- Fgf6 (124983367): fibroblast growth factor [K04358]
- Fgf20 (124983497): fibroblast growth factor [K04358]
- Fgf17 (124983717): fibroblast growth factor [K04358]
- Dll1 (124988244): delta-like protein 1 isoform X1 [K06051]
- Dll4 (124976817): delta-like protein 4 [K06051]
- Dll3 (124967352): delta-like protein 3 isoform X1 [K06051]
- Ptges3 (124983109): prostaglandin E synthase 3 isoform X1 [K15730; EC 5.3.99.3]
- Aip (124958791): AH receptor-interacting protein isoform X1 [K17767]
- Aipl1 (124981097): aryl-hydrocarbon-interacting protein-like 1 [K17767]
- Ahr (124991103): aryl hydrocarbon receptor-like [K09093]
- Hsp90ab1 (124988389): heat shock protein HSP 90-beta [K04079]
- Hsp90aa1 (124977378): heat shock protein HSP 90-alpha [K04079]
- 124983444: heat shock protein HSP 90-beta-like [K04079]
- Hsp90b1 (124982611): endoplasmin [K09487]
- Kpna1 (124992656): importin subunit alpha-5 [K23940]
- Kpna2 (124980048): importin subunit alpha-1 [K15043]
- Kpna7 (124970764): importin subunit alpha-8-like [K15043]
- Kpna4 (124993234): importin subunit alpha-3 isoform X1 [K23583]
- Kpna3 (124984926): importin subunit alpha-4 [K23583]
- Kpna5 (124988779): importin subunit alpha-6 isoform X1 [K15042]
- Kpna6 (124992201): importin subunit alpha-7 isoform X1 [K15042]
- Kpnb1 (124980193): importin subunit beta-1 [K14293]
- Arnt (124977856): aryl hydrocarbon receptor nuclear translocator isoform X1 [K09097]
- 124977051: cytochrome P450 1A1-like [K07408; EC 1.14.14.1]
- 124962692: cytochrome P450 1B1 isoform X1 [K07410; EC 1.14.14.1]
- Ephx1 (124961084): epoxide hydrolase 1 [K01253; EC 3.3.2.9]
- Ephx2 (124982494): bifunctional epoxide hydrolase 2-like isoform X1 [K08726; EC 3.3.2.10, 3.1.3.76]
- Ephx3 (124969473): epoxide hydrolase 3 [K22368; EC 3.3.2.10]
- Ephx4 (124960474): epoxide hydrolase 4 [K22369; EC 3.3.-.-]
- 124994992: glutathione S-transferase Mu 1 [K00799; EC 2.5.1.18]
- 124988839: glutathione S-transferase-like isoform X1 [K00799; EC 2.5.1.18]
- 124988855: glutathione S-transferase Mu 2-like [K00799; EC 2.5.1.18]
- 124988863: glutathione S-transferase Y1-like [K00799; EC 2.5.1.18]
- 124988873: glutathione S-transferase alpha-3-like isoform X1 [K00799; EC 2.5.1.18]
- 124988903: glutathione S-transferase alpha-3-like [K00799; EC 2.5.1.18]
- 124989026: glutathione S-transferase A4 [K00799; EC 2.5.1.18]
- 124989027: glutathione S-transferase A4 [K00799; EC 2.5.1.18]
- 124989538: glutathione S-transferase A1 [K00799; EC 2.5.1.18]
- 124989702: glutathione S-transferase alpha-3 isoform X1 [K00799; EC 2.5.1.18]
- 124990142: glutathione S-transferase theta-2B-like [K00799; EC 2.5.1.18]
- 124991125: glutathione S-transferase Mu 1-like [K00799; EC 2.5.1.18]
- 124991622: glutathione S-transferase theta-4 [K00799; EC 2.5.1.18]
- 124991662: glutathione S-transferase theta-1 isoform X1 [K00799; EC 2.5.1.18]
- Gstm3 (124984941): glutathione S-transferase Mu 5 [K00799; EC 2.5.1.18]
- 124959946: glutathione S-transferase Mu 1 [K00799; EC 2.5.1.18]
- 124985125: glutathione S-transferase omega-2 [K00799; EC 2.5.1.18]
- Gsto1 (124985126): glutathione S-transferase omega-1-like [K00799; EC 2.5.1.18]
- 124968900: glutathione S-transferase Mu 5-like [K00799; EC 2.5.1.18]
- Mgst3 (124962123): microsomal glutathione S-transferase 3 [K00799; EC 2.5.1.18]
- Mgst1 (124981949): microsomal glutathione S-transferase 1 [K00799; EC 2.5.1.18]
- 124994473: UDP-glucuronosyltransferase 2A3-like [K00699; EC 2.4.1.17]
- 124994571: UDP-glucuronosyltransferase 2B31-like isoform X1 [K00699; EC 2.4.1.17]
- 124994574: UDP-glucuronosyltransferase 2A2 isoform X1 [K00699; EC 2.4.1.17]
- 124994603: UDP-glucuronosyltransferase 2B31-like isoform X1 [K00699; EC 2.4.1.17]
- 124994803: UDP-glucuronosyltransferase 2B31-like [K00699; EC 2.4.1.17]
- 124994935: UDP-glucuronosyltransferase 2B15-like [K00699; EC 2.4.1.17]
- 124979551: LOW QUALITY PROTEIN: UDP-glucuronosyltransferase 1A8-like [K00699; EC 2.4.1.17]
- 124979722: UDP-glucuronosyltransferase 1A1-like isoform X1 [K00699; EC 2.4.1.17]
- 124979723: UDP-glucuronosyltransferase 1A8-like [K00699; EC 2.4.1.17]
- 124979724: UDP-glucuronosyltransferase 1A8-like [K00699; EC 2.4.1.17]
- 124980284: UDP-glucuronosyltransferase 1A9-like [K00699; EC 2.4.1.17]
- 124980343: UDP-glucuronosyltransferase 1A9-like [K00699; EC 2.4.1.17]
- 124981344: UDP-glucuronosyltransferase 1-6-like [K00699; EC 2.4.1.17]
- 124981346: UDP-glucuronosyltransferase 1-2-like [K00699; EC 2.4.1.17]
- 124981351: UDP-glucuronosyltransferase 1-2-like [K00699; EC 2.4.1.17]
- 124966693: cytochrome P450 2B4-like [K07412; EC 1.14.14.1]
- 124966955: cytochrome P450 2B4-like [K07412; EC 1.14.14.1]
- 124966667: cytochrome P450 2B4-like [K07412; EC 1.14.14.1]
- Nr1i3 (124985060): nuclear receptor subfamily 1 group I member 3-like isoform X1 [K08541]
- Rxra (124964436): retinoid X receptor alpha [K08524]
- Rxrb (124988773): retinoid X receptor beta [K08525]
- Rxrg (124961684): retinoid X receptor gamma [K08526]
- 124969866: cytochrome P450 3A9-like [K07424; EC 1.14.14.1]
- 124969867: cytochrome P450 3A9-like [K07424; EC 1.14.14.1]
- 124969879: LOW QUALITY PROTEIN: cytochrome P450 3A9-like [K07424; EC 1.14.14.1]
- 124977052: cytochrome P450 1A2-like isoform X1 [K07409; EC 1.14.14.1]
- Ppara (124981928): peroxisome proliferator-activated receptor alpha [K07294]

## Compounds on the reference map, across all species
Calcium cation; Progesterone; L-Noradrenaline; 3',5'-Cyclic AMP; Nicotine; Serotonin; L-Adrenaline; Estradiol-17beta; Bis(2-ethylhexyl)phthalate; DDT; Phosphatidylinositol-3,4,5-trisphosphate; Arsenite; Trichloroethene; Clofibrate; Gemfibrozil; Phenobarbital; Benzo[a]pyrene; 2,3,7,8-Tetrachlorodibenzodioxin; Medroxyprogesterone acetate; Hexachlorobenzene; Trichloroacetate; Nafenopin; Sodium arsenite; Bisphenol A; Di(2-ethylhexyl) adipate; 3,3',4,4',5-Pentachlorobiphenyl; Bombesin; N'-Nitrosonornicotine; 4-(N-Nitrosomethylamino)-1-(3-pyridyl)-1-butanone

This pathway is Chemical carcinogenesis - receptor activation - Sciurus carolinensis (gray squirrel).
KEGG pathway ncar05207
Class: Human Diseases > Cancer: overview

Carcinogenesis is a multistage process that consists of initiation, promotion, and progression stages. Chemicals or environmental factors may act at any of these stages to induce and/or enhance the carcinogenic process. Based on their mode-of-action, carcinogens can be classified as genotoxic or non-genotoxic. Genotoxic agent begins their action at the deoxyribonucleic acid (DNA) level, causing DNA damage through several mechanisms. Non-genotoxic carcinogens are chemicals that cause the development of tumors through multiple non-genotoxic events and epigenetic alterations without direct interaction with DNA. One non-genotoxic mechanism involves receptor activation. Biological mechanisms involving receptor activation fall into two broad categories: (i) those that involve cell surface receptors and some intracellular receptors that activate signal transduction pathways, resulting in biological responses, including gene transcription, and (ii) those that involve intracellular receptors that translocate into the nucleus and act as transcription factors regulating gene expression. Both classes of receptors can be involved in mechanisms of carcinogenesis.

## Related pathways
- Metabolism of xenobiotics by cytochrome P450; PPAR signaling pathway; MAPK signaling pathway; cAMP signaling pathway; mTOR signaling pathway; PI3K-Akt signaling pathway; VEGF signaling pathway; Estrogen signaling pathway; Chemical carcinogenesis - DNA adducts; MicroRNAs in cancer; Chemical carcinogenesis - reactive oxygen species
